Thiamine diphosphate biosynthesis in Nitrosomonas supralitoralis

Class: Cofactor biosynthesis. Proteins placed by automatic annotation (unreviewed entries).

Sub-pathway: thiamine phosphate from 4-amino-2-methyl-5-diphosphomethylpyrimidine and 4-methyl-5-(2-phosphoethyl)-thiazole
Step 1 of 1: thiamine phosphate synthase (EC 2.5.1.3). Genes: thiE (C7H79_01480, A0A2P7NZ31)
  2-[(2R,5Z)-2-carboxy-4-methylthiazol-5(2H)-ylidene]ethyl phosphate + 4-amino-2-methyl-5-(diphosphooxymethyl)pyrimidine + 2 H(+) = thiamine phosphate + CO2 + diphosphate [RHEA:47844]
  2-(2-carboxy-4-methylthiazol-5-yl)ethyl phosphate + 4-amino-2-methyl-5-(diphosphooxymethyl)pyrimidine + 2 H(+) = thiamine phosphate + CO2 + diphosphate [RHEA:47848]
  4-methyl-5-(2-phosphooxyethyl)-thiazole + 4-amino-2-methyl-5-(diphosphooxymethyl)pyrimidine + H(+) = thiamine phosphate + diphosphate [RHEA:22328]

Sub-pathway: thiamine diphosphate from thiamine phosphate
Step 1 of 1: thiamine-phosphate kinase (EC 2.7.4.16). Genes: thiL (C7H79_03775, A0A2P7NXX5)
  thiamine phosphate + ATP = thiamine diphosphate + ADP [RHEA:15913]

Not placed at a step:
Member: phosphomethylpyrimidine synthase (EC 4.1.99.17). Genes: thiC (C7H79_07475, A0A2P7NVL6)
  5-amino-1-(5-phospho-beta-D-ribosyl)imidazole + S-adenosyl-L-methionine = 4-amino-2-methyl-5-(phosphooxymethyl)pyrimidine + CO + 5'-deoxyadenosine + formate + L-methionine + 3 H(+) [RHEA:24840]
Member: thiazole synthase (EC 2.8.1.10). Genes: thiG (C7H79_02485, A0A2P7NYF1)
  [ThiS sulfur-carrier protein]-C-terminal-Gly-aminoethanethioate + 2-iminoacetate + 1-deoxy-D-xylulose 5-phosphate = [ThiS sulfur-carrier protein]-C-terminal Gly-Gly + 2-[(2R,5Z)-2-carboxy-4-methylthiazol-5(2H)-ylidene]ethyl phosphate + 2 H2O + H(+) [RHEA:26297]
Other members. Genes: thiO (C7H79_06135, A0A2P7NWJ9), C7H79_01475 (A0A2P7NZ57)
